One subsystem of Roseitalea-porphyridii (paromita98/RECONSTRUCTION-OF-GENOME-SCALE-METABOLIC-MODEL), a genome-scale metabolic model of Roseitalea porphyridii: 4 reactions and 1 gene.

reaction | equation | compartment | EC | gene rule | PMID
5alpha-cholest-7-en-3beta-ol, NADH:oxygen 5-oxidoreductase | H+ + O2 + NADH + Lathosterol => 2 H2O + NAD + Provitamin D3 | cytosol | 1.14.19.20, 1.14.21.6 | NZ_CP036532_1_387360_388154 | -
5alpha-cholest-7-en-3beta-ol, NADPH:oxygen 5-oxidoreductase | H+ + O2 + NADPH + Lathosterol => 2 H2O + NADP + Provitamin D3 | cytosol | 1.14.19.20, 1.14.21.6 | NZ_CP036532_1_387360_388154 | -
5alpha-cholest-7-en-3beta-ol, NAD(P)H:oxygen 5-oxidoreductase | NADP + Episterol <=> NADPH + 5,7,24(28)-Ergostatrienol | cytosol | 1.14.19.20, 1.14.21.6 | NZ_CP036532_1_387360_388154 | -
5alpha-cholest-7-en-3beta-ol, NAD(P)H:oxygen 5-oxidoreductase | NADP + Episterol <=> H+ + NADPH + 5-Dehydroepisterol | cytosol | 1.14.19.20, 1.14.21.6 | NZ_CP036532_1_387360_388154 | -

Subsystem: 7-dehydroporiferasterol biosynthesis